Chloroalkane and chloroalkene degradation - Vibrio campbellii ATCC BAA-1116
KEGG pathway vca00625
Organism: Vibrio campbellii ATCC BAA-1116 (Prokaryotes > Bacteria > other Gammaproteobacteria > Vibrio)
Genes are placed on KEGG's reference pathway by orthology. The organism may not use every step.
Class: Metabolism > Xenobiotics biodegradation and metabolism

Reactions:
trans-3-Chloro-2-propene-1-ol => trans-3-Chloroallyl aldehyde. trans-3-Chloro-2-propene-1-ol + NAD+ <=> trans-3-Chloroallyl aldehyde + NADH + H+ (R05233, EC 1.1.1.1). Catalysed by S-(hydroxymethyl)glutathione dehydrogenase / alcohol dehydrogenase: M892_18030; acetaldehyde dehydrogenase / alcohol dehydrogenase: M892_15930; alcohol dehydrogenase: M892_24325.
cis-3-Chloro-2-propene-1-ol => cis-3-Chloroallyl aldehyde. cis-3-Chloro-2-propene-1-ol + NAD+ <=> cis-3-Chloroallyl aldehyde + NADH + H+ (R05234, EC 1.1.1.1). Catalysed by S-(hydroxymethyl)glutathione dehydrogenase / alcohol dehydrogenase: M892_18030; acetaldehyde dehydrogenase / alcohol dehydrogenase: M892_15930; alcohol dehydrogenase: M892_24325.
